A pathway in Canis familiaris.

Interactions (the order is not curated; it follows the arrows of the diagram):
1. MET:NRP1:HGF complex stimulates (AKT1 {P}, AKT3 {P}, AKT2 {P}) (PMID 26795388)
2. MET:NRP1:HGF complex stimulates (MAP2K1 {P}, MEK2 (MAP2K2) {P})
3. (AKT1 {P}, AKT3 {P}, AKT2 {P}) inhibits CDKN1B (PMID 31572065, 26795388)
4. CDKN1B inhibits CCNE1:CDK2:CCNE2 complex (PMID 26795388)
5. CCNE1:CDK2:CCNE2 complex leads to Cell proliferation Metastasis (PMID 31572065, 26795388)
6. (MAP2K1 {P}, MEK2 (MAP2K2) {P}) stimulates (ERK1 {P}, MAPK1 {P}) (PMID 26795388, 30216699, 20104017)
7. (ERK1 {P}, MAPK1 {P}) leads to Cell proliferation Metastasis (PMID 30216699)
8. Zinc:SLC39A4 complex stimulates MMP2 (PMID 20104017)
9. Zinc:SLC39A4 complex stimulates MMP9 (PMID 20104017)
10. Zinc:SLC39A4 complex stimulates VEGF Receptor; VEGF (FLT1:VEGFA:NRP1:KDR complex) (PMID 20104017)
11. VEGF Receptor; VEGF (FLT1:VEGFA:NRP1:KDR complex) stimulates (AKT1 {P}, AKT3 {P}, AKT2 {P}) (PMID 26209534)
12. VEGF Receptor; VEGF (FLT1:VEGFA:NRP1:KDR complex) stimulates PTK2 {P}:SRC complex (PMID 30216699, 26795388)
13. VEGF Receptor; VEGF (FLT1:VEGFA:NRP1:KDR complex) stimulates PI3K
14. VEGF Receptor; VEGF (FLT1:VEGFA:NRP1:KDR complex) stimulates NFKB1:NFKB2:RELA:RELB:REL complex (PMID 30216699)
15. PTK2 {P}:SRC complex stimulates BCAR1 (PMID 30216699)
16. BCAR1 stimulates Cell proliferation Metastasis (PMID 30216699)
17. PI3K stimulates (AKT1 {P}, AKT3 {P}, AKT2 {P})
18. PI3K inhibits SMAD2 {P}:SMAD4:SMAD3 {P} complex
19. PI3K leads to Migration, Invasion (PMID 19909241)
20. SMAD2 {P}:SMAD4:SMAD3 {P} complex stimulates SNAI1 (PMID 31572065)
21. SNAI1 inhibits CHD1 (PMID 31572065)
22. SNAI1 stimulates CDH2 (CHD2) (PMID 31572065)
23. CHD1 inhibits Epithelial-mesenchymal transition (EMT) (PMID 31572065)
24. CDH2 (CHD2) stimulates Epithelial-mesenchymal transition (EMT) (PMID 31572065)
25. NFKB1:NFKB2:RELA:RELB:REL complex inhibits SMAD2 {P}:SMAD4:SMAD3 {P} complex (PMID 30216699)
26. NFKB1:NFKB2:RELA:RELB:REL complex stimulates Migration, Invasion (PMID 30216699)
27. PLXNA2:SEMA3A:PLXNA4:NRP1:PLXNA1 complex stimulates Axon guidance (PMID 30216699)
28. PLXNA2:SEMA3A:PLXNA4:NRP1:PLXNA1 complex stimulates RAC1 (PMID 17631638)
29. PLXNA2:SEMA3A:PLXNA4:NRP1:PLXNA1 complex stimulates GSK3 (GSK3A) (PMID 17631638)
30. PLXNA2:SEMA3A:PLXNA4:NRP1:PLXNA1 complex stimulates (ERK1 {P}, MAPK1 {P}) (PMID 17631638)
31. NRP1 [nucleus] -> NRP1 (transcription/translation) (inhibited by MiR-141; PMID 31572065)
32. EGF:EGFR:NRP1 complex stimulates (AKT1 {P}, AKT3 {P}, AKT2 {P}) (PMID 26795388)
33. EGF:EGFR:NRP1 complex stimulates (MAP2K1 {P}, MEK2 (MAP2K2) {P}) (PMID 26795388, 30216699, 20104017)
34. TGF-beta Receptor; TGF-beta (TGFBR1 {P}:TGFB3:TGFB1:NRP1:TGFB2:TGFBR2 {P}:TGFBR3 {P} complex) stimulates SMAD2 {P}:SMAD4:SMAD3 {P} complex (PMID 31572065, 30216699)
35. SMAD2 {P} stimulates (COL1A2, COL1A1) (PMID 27542226)
36. SMAD2 {P} stimulates CCN2 (PMID 27542226)
37. SMAD2 {P} stimulates SNAI2 (PMID 27542226)
38. (COL1A2, COL1A1) stimulates Fibrosis (PMID 27542226)
39. (COL1A2, COL1A1) stimulates Epithelial-mesenchymal transition (EMT) (PMID 27542226)
40. CCN2 inhibits CDH5:PECAM1 complex (PMID 27542226)
41. CDH5:PECAM1 complex stimulates Fibrosis (PMID 27542226)
42. CDH5:PECAM1 complex stimulates Epithelial-mesenchymal transition (EMT) (PMID 27542226)

Genes and proteins (54): AKT1, RAC1, SMAD2, EGF, NRP1, PLXNA2, MET, SMAD4, AKT3, COL1A2, SNAI1, MAP2K1, CDH5, NFKB1, MMP9, SEMA3A, PLXNA4, CCNE1, CDK2, SLC39A4, PECAM1, ERK1, CDKN1B, CHD1, MMP2, SMAD3, HGF, CHD2, GSK3A, PTK2, AKT2, PLXNA1, EGFR, MAPK1, MAP2K2, SRC, BCAR1, TGFBR1, TGFB3, TGFB1, TGFB2, TGFBR2, TGFBR3, SNAI2, CCN2, COL1A1, FLT1, VEGFA, KDR, NFKB2, RELA, RELB, REL, CCNE2

Metabolites: Zinc (HMDB0015532)

This is the pathway: NRP1-triggered signaling in pancreatic cancer
Canis familiaris pathway, WikiPathways WP5144
This pathway was inferred from Homo sapiens pathway WP5144.gpml (WP5144_r138855) with a 93.0% conversion rate.
Classified as: pancreatic adenocarcinoma; signaling pathway; disease pathway; cancer pathway

This pathway model provides a holistic overview of the various signalling pathways which promote pancreatic cancer with the direct involvment of neuropilin 1, commonly known as NRP1. The multifaceted role of NRP1 in pancreatic ductal adenocarcinoma (PDAC) constitutes it as a promising therapeutic target for the fatal disease. The curation of the model was conducted by using the review done by Matkar et al. as a starting point and combining information gathered by several other studies investigating this particular phenomenon.

Diagram labels: NRP1 regulation; Nucleus; Cell cycle regulation; EMT regulation
Literature for components:
- AKT1 {P}: PMID 31572065
- MET: PMID 31572065, 17974973
- NRP1: PMID 31572065
- PI3K: PMID 30216699
- CDKN1B: PMID 31572065, 17974973
- HGF: PMID 30216699, 17974973
References:
- Yoshida A et al. (2015) VEGF-A/NRP1 stimulates GIPC1 and Syx complex formation to promote RhoA activation and proliferation in skin cancer cells. Biol Open. PMID 26209534
- Matkar PN et al. (2016) Novel regulatory role of neuropilin-1 in endothelial-to-mesenchymal transition and fibrosis in pancreatic ductal adenocarcinoma. Oncotarget. PMID 27542226
- Donahue T et al. (2010) The ZIP4 pathway in pancreatic cancer. Cancer Biol Ther. PMID 20104017
- Matsushita A et al. (2007) Hepatocyte growth factor-mediated cell invasion in pancreatic cancer cells is dependent on neuropilin-1. Cancer Res. PMID 17974973
- Ma L et al. (2019) The miR-141/neuropilin-1 axis is associated with the clinicopathology and contributes to the growth and metastasis of pancreatic cancer. Cancer Cell Int. PMID 31572065
- Prud'homme GJ et al. (2012) Neuropilins are multifunctional coreceptors involved in tumor initiation, growth, metastasis and immunity. Oncotarget. PMID 22948112
- Zachary IC et al. (2009) The role of neuropilins in cell signalling. Biochem Soc Trans. PMID 19909241
- Matkar PN et al. (2018) Jack of many trades: Multifaceted role of neuropilins in pancreatic cancer. Cancer Med. PMID 30216699
- Zhu H et al. (2018) Neuropilin-1 regulated by miR-320 contributes to the growth and metastasis of cholangiocarcinoma cells. Liver Int. PMID 28618167
- Li L et al. (2016) Neuropilin-1 is associated with clinicopathology of gastric cancer and contributes to cell proliferation and migration as multifunctional co-receptors. J Exp Clin Cancer Res. PMID 26795388
- Müller MW et al. (2007) Association of axon guidance factor semaphorin 3A with poor outcome in pancreatic cancer. Int J Cancer. PMID 17631638
- Lu D et al. (2021) Architecture of the Sema3A/PlexinA4/Neuropilin tripartite complex. Nat Commun. PMID 34039996